Tetrahydrofolate biosynthesis in Marinobacter salsuginis

Class: Cofactor biosynthesis. Proteins placed by automatic annotation (unreviewed entries).

Sub-pathway: 7,8-dihydrofolate from 2-amino-4-hydroxy-6-hydroxymethyl-7,8-dihydropteridine diphosphate and 4-aminobenzoate
Step 1 of 2: dihydropteroate synthase (EC 2.5.1.15). Genes: folP (MS5N3_12610, A0A5M3PLM7)
  (7,8-dihydropterin-6-yl)methyl diphosphate + 4-aminobenzoate = 7,8-dihydropteroate + diphosphate [RHEA:19949]

Sub-pathway: 5,6,7,8-tetrahydrofolate from 7,8-dihydrofolate
Step 1 of 1: dihydrofolate reductase (EC 1.5.1.3). Genes: MS5N3_27860 (A0A5M3PR10)
  (6S)-5,6,7,8-tetrahydrofolate + NADP(+) = 7,8-dihydrofolate + NADPH + H(+) [RHEA:15009]

Not placed at a step:
Other members. Genes: folK-1 (MS5N3_36260, A0A5M3PTB5), folK-2 (MS5N3_36220, A0A5M3PTP4)
